Organism: Cucumis sativus
Source: MapMan bin assignment (MapMan store resource 536)

Proton:cation antiporter (5):
csav3_1g015620, csav3_1g039520, csav3_6g005700, csav3_7g018780, csav3_7g028690

Proton:lithium/sodium cation antiporter (1):
csav3_5g017250

MapMan bin: Solute transport > carrier-mediated transport > CPA superfamily > CPA-1 family
Identifier: 24.2.8.1
Parent bin: Solute transport > carrier-mediated transport > CPA superfamily
Child terms with annotated genes: Solute transport > carrier-mediated transport > CPA superfamily > CPA-1 family > proton:cation antiporter (NHX) (5); Solute transport > carrier-mediated transport > CPA superfamily > CPA-1 family > proton:lithium/sodium cation antiporter (SOS1) (1)
